Pathway: Dioxin degradation - Ralstonia mannitolilytica
KEGG pathway rmn00621
Organism: Ralstonia mannitolilytica (Prokaryotes > Bacteria > Betaproteobacteria > Ralstonia)
Derived from the reference map by orthology, which does not show that the pathway is active here.
Only part of this genome's gene assignments is listed here.
Class: Metabolism > Xenobiotics biodegradation and metabolism

[Reactions]
2-Hydroxymuconate <=> gamma-Oxalocrotonate (R03966, EC 5.3.2.6). Catalysed by 4-oxalocrotonate tautomerase: TK49_08700, TK49_19385.
